Pathway: Thyroid hormone signaling pathway - Saimiri boliviensis boliviensis (Bolivian squirrel monkey)
KEGG pathway sbq04919
Organism: Saimiri boliviensis boliviensis (Bolivian squirrel monkey) (Eukaryotes > Animals > Mammals > Primates)
Projected from a reference pathway through KEGG orthologs, so not all of it need apply to this organism.
Class: Organismal Systems > Endocrine system

## Interactions and regulation (reference wiring, genes placed by orthology)
  Key: -> activation, -| inhibition, => induced expression, =| repressed expression, --- binding, -+- dissociation, ..> indirect effect, -/- lost interaction, ... state change.
  Triiodothyronine -> the complex of ITGB3 + ITGAV
  the complex of ITGB3 + ITGAV -> PLCB3 group (PLCB3, PLCB4, PLCB1, PLCB2, PLCD4, PLCD3, PLCD1, PLCE1, PLCG1, PLCG2, PLCZ1); HRAS/KRAS/NRAS (indirect effect)
  HRAS/KRAS/NRAS -> RAF1
  RAF1 -> MAP2K1/MAP2K2 (phosphorylation)
  MAP2K1/MAP2K2 -> MAPK3/MAPK1 (phosphorylation)
  MAPK3/MAPK1 -> STAT1; TP53; 101034130 [ESR1]; THRB (phosphorylation)
  MAPK3/MAPK1 -> ATP1A2 group (ATP1A2, ATP1A1, ATP1A3, ATP1B3, ATP1B2, ATP1B1, ATP1B4, FXYD2, 101035314 [ATP1A], 101053553 [ATP1B])
  PLCB3 group -> D-myo-Inositol 1,4,5-trisphosphate; Diacylglycerol
  Diacylglycerol -> PRKCA/PRKCB/PRKCG
  PRKCA/PRKCB/PRKCG -> MAPK3/MAPK1 (indirect effect)
  PRKCA/PRKCB/PRKCG -> SLC9A1 (phosphorylation)
  3',5'-Cyclic AMP -> PRKACA group (PRKACA, PRKACG, PRKACB, 101034152 [PKA])
  PRKACA group -> MAP2K1/MAP2K2
  the complex of NCOR1 + SIN3A + HDAC1/HDAC2/HDAC3 --- the complex of THRB/101039683 [THRA] + RXRA/RXRB/RXRG
  Triiodothyronine --- THRB/101039683 [THRA]
  Thyroxine -> the complex of ITGB3 + ITGAV
  Calcium cation -> PRKCA/PRKCB/PRKCG
  the complex of KAT2B/KAT2A + NCOA1/NCOA2/NCOA3 + EP300/CREBBP --- the complex of THRB/101039683 [THRA] + RXRA/RXRB/RXRG
  the complex of MED4 group (MED4, MED12, MED12L, MED13, MED13L, MED14, MED17, MED24, MED27, MED30, 101031157 [MED16]) + MED1 + MED4 group --- the complex of THRB/101039683 [THRA] + RXRA/RXRB/RXRG
  Triiodothyronine -> the complex of ITGB3 + ITGAV
  the complex of ITGB3 + ITGAV -> SRC
  SRC -> PIK3CB group (PIK3CB, PIK3CA, PIK3CD, PIK3R1, PIK3R2, PIK3R3) (phosphorylation)
  PIK3CB group -> ATP1A2 group (indirect effect)
  PIK3CB group -> Phosphatidylinositol-3,4,5-trisphosphate
  PIK3CB group -> 101039683 [THRA]
  PIK3CB group => RCAN2; HIF1A (indirect effect)
  Phosphatidylinositol-3,4,5-trisphosphate -> AKT1/AKT2/AKT3
  AKT1/AKT2/AKT3 -> MDM2; TBC1D4; PFKFB2 (phosphorylation)
  AKT1/AKT2/AKT3 -| GSK3B; TSC2; BAD; FOXO1; CASP9 (phosphorylation)
  GSK3B -| CTNNB1 (phosphorylation)
  MDM2 -| TP53
  HIF1A => SLC2A1; PFKL/PFKM/PFKP
  THRB => CCND1; GATA4; RCAN1; HIF1A; MYC; MYH7/MYH6; ATP2A3/ATP2A1/ATP2A2; PLN; WNT4; CTNNB1
  Triiodothyronine --- THRB; 101039683 [THRA]
  THRB -> PIK3CB group
  PDPK1 -> AKT1/AKT2/AKT3
  101039683 [THRA] => MYH7/MYH6; ATP2A3/ATP2A1/ATP2A2; PLN; WNT4; CTNNB1; NOTCH1 group (NOTCH1, NOTCH2, NOTCH3, NOTCH4); BMP4
  Thyroxine --- 101039683 [THRA]
  101039683 [THRA] -> ACTB group (ACTB, ACTG1, 101050060 [ACTB_G1], 104651678 [ACTB_G1])

## Genes
  WNT4 (101050255): protein Wnt-4 [K00408]
  PFKL (101031244): ATP-dependent 6-phosphofructokinase, liver type isoform X1 [K00850; EC 2.7.1.11]
  PFKM (101040210): ATP-dependent 6-phosphofructokinase, muscle type [K00850; EC 2.7.1.11]
  PFKP (101044335): ATP-dependent 6-phosphofructokinase, platelet type isoform X1 [K00850; EC 2.7.1.11]
  PIK3CB (101027982): phosphatidylinositol 4,5-bisphosphate 3-kinase catalytic subunit beta isoform isoform X1 [K00922; EC 2.7.1.153]
  PIK3CA (101029768): phosphatidylinositol 4,5-bisphosphate 3-kinase catalytic subunit alpha isoform [K00922; EC 2.7.1.153]
  PIK3CD (101052779): phosphatidylinositol 4,5-bisphosphate 3-kinase catalytic subunit delta isoform isoform X1 [K00922; EC 2.7.1.153]
  PLCG1 (101046976): LOW QUALITY PROTEIN: 1-phosphatidylinositol 4,5-bisphosphate phosphodiesterase gamma-1 [K01116; EC 3.1.4.11]
  FXYD2 (104650672): sodium/potassium-transporting ATPase subunit gamma isoform X1 [K01538]
  101035314: sodium/potassium-transporting ATPase subunit alpha-4 [K01539; EC 7.2.2.13]
  ATP1A2 (101035941): sodium/potassium-transporting ATPase subunit alpha-2 [K01539; EC 7.2.2.13]
  ATP1A1 (101041249): sodium/potassium-transporting ATPase subunit alpha-1 [K01539; EC 7.2.2.13]
  ATP1A3 (101044048): sodium/potassium-transporting ATPase subunit alpha-3 [K01539; EC 7.2.2.13]
  ATP1B3 (101028686): sodium/potassium-transporting ATPase subunit beta-3 [K01540]
  ATP1B2 (101044391): sodium/potassium-transporting ATPase subunit beta-2 [K01540]
  ATP1B1 (101053320): sodium/potassium-transporting ATPase subunit beta-1 [K01540]
  101053553: LOW QUALITY PROTEIN: sodium/potassium-transporting ATPase subunit beta-3-like [K01540]
  ATP1B4 (101053863): protein ATP1B4 isoform X2 [K01540]
  DIO1 (101030674): type I thyroxine 5'-deiodinase [K01562; EC 1.21.99.4]
  CTNNB1 (101043327): catenin beta-1 isoform X1 [K02105]
  BAD (101049631): bcl2-associated agonist of cell death [K02158]
  NOTCH1 (101030819): neurogenic locus notch homolog protein 1 [K02599]
  PIK3R1 (101032496): phosphatidylinositol 3-kinase regulatory subunit alpha isoform X1 [K02649]
  PIK3R2 (101033359): phosphatidylinositol 3-kinase regulatory subunit beta [K02649]
  PIK3R3 (101050592): phosphatidylinositol 3-kinase regulatory subunit gamma isoform X1 [K02649]
  PRKCA (101046010): protein kinase C alpha type isoform X1 [K02677; EC 2.7.11.13]
  HRAS (101047663): GTPase HRas isoform X2 [K02833]
  GSK3B (101051107): glycogen synthase kinase-3 beta isoform X2 [K03083; EC 2.7.11.26]
  101034152: cAMP-dependent protein kinase catalytic subunit gamma-like [K04345; EC 2.7.11.11]
  PRKACA (101036705): cAMP-dependent protein kinase catalytic subunit alpha isoform X1 [K04345; EC 2.7.11.11]
  PRKACG (101043989): cAMP-dependent protein kinase catalytic subunit gamma isoform X1 [K04345; EC 2.7.11.11]
  PRKACB (101047300): cAMP-dependent protein kinase catalytic subunit beta isoform X1 [K04345; EC 2.7.11.11]
  RAF1 (101054052): RAF proto-oncogene serine/threonine-protein kinase isoform X2 [K04366; EC 2.7.11.1]
  MAP2K1 (101040361): dual specificity mitogen-activated protein kinase kinase 1 [K04368; EC 2.7.12.2]
  MAP2K2 (101036151): dual specificity mitogen-activated protein kinase kinase 2 [K04369; EC 2.7.12.2]
  MAPK3 (101038546): mitogen-activated protein kinase 3 [K04371; EC 2.7.11.24]
  MAPK1 (101043202): mitogen-activated protein kinase 1 [K04371; EC 2.7.11.24]
  MYC (101047066): myc proto-oncogene protein isoform X2 [K04377]
  CASP9 (101051525): caspase-9 isoform X1 [K04399; EC 3.4.22.62]
  TP53 (101043647): cellular tumor antigen p53 [K04451]
  AKT1 (101034861): RAC-alpha serine/threonine-protein kinase [K04456; EC 2.7.11.1]
  AKT2 (101040766): RAC-beta serine/threonine-protein kinase isoform X1 [K04456; EC 2.7.11.1]
  AKT3 (101045714): RAC-gamma serine/threonine-protein kinase isoform X1 [K04456; EC 2.7.11.1]
  EP300 (101033803): histone acetyltransferase p300 [K04498; EC 2.3.1.48]
  CREBBP (101050224): CREB-binding protein isoform X1 [K04498; EC 2.3.1.48]
  CCND1 (101047858): G1/S-specific cyclin-D1 isoform X1 [K04503]
  NCOR1 (101045587): nuclear receptor corepressor 1 isoform X7 [K04650]
  BMP4 (101038031): bone morphogenetic protein 4 [K04662]
  101039683: thyroid hormone receptor alpha [K05547]
  ACTB (101037287): actin, cytoplasmic 1 [K05692]
  ACTG1 (101049910): actin, cytoplasmic 2 [K05692]
  101050060: actin, cytoplasmic 2-like isoform X1 [K05692]
  104651678: actin, cytoplasmic 1-like [K05692]
  SRC (101051959): proto-oncogene tyrosine-protein kinase Src isoform X1 [K05704; EC 2.7.10.2]
  SLC9A1 (101042099): sodium/hydrogen exchanger 1 [K05742]
  PLN (101053908): cardiac phospholamban [K05852]
  ATP2A3 (101036977): LOW QUALITY PROTEIN: sarcoplasmic/endoplasmic reticulum calcium ATPase 3 [K05853; EC 7.2.2.10]
  ATP2A1 (101049289): sarcoplasmic/endoplasmic reticulum calcium ATPase 1 [K05853; EC 7.2.2.10]
  ATP2A2 (101053869): sarcoplasmic/endoplasmic reticulum calcium ATPase 2 [K05853; EC 7.2.2.10]
  PLCD4 (101030401): 1-phosphatidylinositol 4,5-bisphosphate phosphodiesterase delta-4 [K05857; EC 3.1.4.11]
  PLCD3 (101045153): 1-phosphatidylinositol 4,5-bisphosphate phosphodiesterase delta-3 isoform X1 [K05857; EC 3.1.4.11]
  PLCD1 (101053112): 1-phosphatidylinositol 4,5-bisphosphate phosphodiesterase delta-1 isoform X2 [K05857; EC 3.1.4.11]
  PLCB3 (101029401): 1-phosphatidylinositol 4,5-bisphosphate phosphodiesterase beta-3 [K05858; EC 3.1.4.11]
  PLCB4 (101046851): 1-phosphatidylinositol 4,5-bisphosphate phosphodiesterase beta-4 isoform X3 [K05858; EC 3.1.4.11]
  PLCB1 (101047168): 1-phosphatidylinositol 4,5-bisphosphate phosphodiesterase beta-1 isoform X2 [K05858; EC 3.1.4.11]
  PLCB2 (101052271): 1-phosphatidylinositol 4,5-bisphosphate phosphodiesterase beta-2 isoform X1 [K05858; EC 3.1.4.11]
  PLCG2 (101030999): 1-phosphatidylinositol 4,5-bisphosphate phosphodiesterase gamma-2 [K05859; EC 3.1.4.11]
  PLCE1 (101043700): 1-phosphatidylinositol 4,5-bisphosphate phosphodiesterase epsilon-1 [K05860; EC 3.1.4.11]
  PLCZ1 (101050254): 1-phosphatidylinositol 4,5-bisphosphate phosphodiesterase zeta-1 [K05861; EC 3.1.4.11]
  KAT2B (101035750): histone acetyltransferase KAT2B [K06062; EC 2.3.1.48]
  KAT2A (101044914): histone acetyltransferase KAT2A [K06062; EC 2.3.1.48]
  HDAC1 (101039964): histone deacetylase 1 [K06067; EC 3.5.1.98]
  HDAC2 (101041477): histone deacetylase 2 [K06067; EC 3.5.1.98]
  PDPK1 (101032521): 3-phosphoinositide-dependent protein kinase 1 [K06276; EC 2.7.11.1]
  ITGAV (101032614): integrin alpha-V [K06487]
  ITGB3 (101049562): integrin beta-3 isoform X1 [K06493]
  MDM2 (101036938): E3 ubiquitin-protein ligase Mdm2 [K06643; EC 2.3.2.27]
  FOXO1 (101053657): forkhead box protein O1 [K07201]
  MTOR (101047083): serine/threonine-protein kinase mTOR [K07203; EC 2.7.11.1]
  TSC2 (101031475): tuberin isoform X5 [K07207]
  SLC2A1 (101049410): solute carrier family 2, facilitated glucose transporter member 1 [K07299]
  DIO3 (101051472): thyroxine 5-deiodinase [K07754; EC 1.21.99.3]
  KRAS (101047035): GTPase KRas isoform X1 [K07827]
  NRAS (101036877): GTPase NRas [K07828]
  SLC16A10 (101038374): MFS transporter, MCT family, solute carrier family 16 (monocarboxylic acid transporters), member 10 [K08187]
  SLC16A2 (101054313): MFS transporter, MCT family, solute carrier family 16 (monocarboxylic acid transporters), member 2 [K08231]
  HIF1A (101044689): hypoxia-inducible factor 1-alpha isoform X2 [K08268]
  THRB (101050682): thyroid hormone receptor beta isoform X1 [K08362]
  RXRA (101044148): retinoic acid receptor RXR-alpha [K08524]
  RXRB (101040304): retinoic acid receptor RXR-beta isoform X1 [K08525]
  RXRG (101040247): retinoic acid receptor RXR-gamma isoform X1 [K08526]
  101034130: estrogen receptor [K08550]
  SLCO1C1 (101052379): solute carrier organic anion transporter family, member 1C [K08747]
  NCOA1 (101039086): nuclear receptor coactivator 1 isoform X1 [K09101; EC 2.3.1.48]
  GATA4 (101047242): transcription factor GATA-4 isoform X2 [K09183]
  STAT1 (101030811): signal transducer and activator of transcription 1-alpha/beta [K11220]
  NCOA2 (101031553): nuclear receptor coactivator 2 isoform X1 [K11255]
  NCOA3 (101032962): nuclear receptor coactivator 3 [K11256; EC 2.3.1.48]
  HDAC3 (101030664): histone deacetylase 3 isoform X2 [K11404; EC 3.5.1.98]
  SIN3A (101031149): paired amphipathic helix protein Sin3a [K11644]
  MED17 (101041937): mediator of RNA polymerase II transcription subunit 17 [K15133]
  MED30 (101053757): mediator of RNA polymerase II transcription subunit 30 [K15143]
  MED1 (101039711): mediator of RNA polymerase II transcription subunit 1 [K15144]
  MED4 (101036829): mediator of RNA polymerase II transcription subunit 4 [K15146]
  MED14 (101050934): mediator of RNA polymerase II transcription subunit 14 [K15156]
  101031157: mediator of RNA polymerase II transcription subunit 16 isoform X1 [K15159]
  MED12 (101041827): mediator of RNA polymerase II transcription subunit 12 isoform X3 [K15162]
  MED12L (101052443): mediator of RNA polymerase II transcription subunit 12-like protein [K15162]
  MED13 (101053326): mediator of RNA polymerase II transcription subunit 13 [K15164]
  MED13L (101054402): mediator of RNA polymerase II transcription subunit 13-like isoform X1 [K15164]
  MED24 (101038205): mediator of RNA polymerase II transcription subunit 24 isoform X5 [K15167]
  MED27 (101053253): mediator of RNA polymerase II transcription subunit 27 isoform X1 [K15170]
  MYH7 (101027633): myosin-7 [K17751]
  MYH6 (101027939): myosin-6 [K17751]
  RCAN1 (101028380): calcipressin-1 [K17901]
  TBC1D4 (101027673): TBC1 domain family member 4 [K17902]
  RCAN2 (101047111): calcipressin-2 [K17903]
  DIO2 (101037342): type II thyroxine 5'-deiodinase [K17904; EC 1.21.99.4]
  PFKFB2 (101046639): 6-phosphofructo-2-kinase / fructose-2,6-biphosphatase 2 [K19029; EC 2.7.1.105, 3.1.3.46]
  PRKCB (101039384): protein kinase C beta type isoform X1 [K19662; EC 2.7.11.13]
  PRKCG (101032613): protein kinase C gamma type [K19663; EC 2.7.11.13]
  NOTCH2 (101041963): neurogenic locus notch homolog protein 2 [K20994]
  NOTCH3 (101043110): neurogenic locus notch homolog protein 3 [K20995]
  NOTCH4 (101035143): neurogenic locus notch homolog protein 4 [K20996]
